Urea cycle in Luteimonas yindakuii

Class: Nitrogen metabolism. Proteins placed by automatic annotation (unreviewed entries).

Sub-pathway: L-ornithine and urea from L-arginine
Step 1 of 1: arginase (EC 3.5.3.1). Genes: rocF (E4582_11550, A0A4Z1R2U2)
  L-arginine + H2O = urea + L-ornithine [RHEA:20569]
